UDP-alpha-D-glucuronate biosynthesis in Trichuris trichiura

Class: Nucleotide-sugar biosynthesis. Proteins placed by automatic annotation (unreviewed entries).

Sub-pathway: UDP-alpha-D-glucuronate from UDP-alpha-D-glucose
Step 1 of 1: UDP-glucose 6-dehydrogenase (EC 1.1.1.22). Genes: TTRE_0000271801 (A0A077Z451)
  UDP-alpha-D-glucose + 2 NAD(+) + H2O = UDP-alpha-D-glucuronate + 2 NADH + 3 H(+) [RHEA:23596]
